RNA polymerase in Citricoccus muralis P2

Genome GCF_029637705.1 (Actinomycetota); 6 of 16 orthologous groups present.

- RpoA, DNA-directed RNA polymerase, alpha subunit/40 kD subunit (COG0202): P8192_RS10525 (WP_270104710.1, 332 aa)
- RpoB, DNA-directed RNA polymerase, beta subunit/140 kD subunit (COG0085): P8192_RS10755 (WP_278156937.1, 1172 aa)
- RpoC, DNA-directed RNA polymerase, beta' subunit/160 kD subunit (COG0086): P8192_RS10750 (WP_278156935.1, 1296 aa)
- RpoD, DNA-directed RNA polymerase, sigma subunit (sigma70/sigma32) (COG0568): P8192_RS08595 (WP_278156211.1, 443 aa)
- RpoE, DNA-directed RNA polymerase specialized sigma subunit, sigma24 family (COG1595): P8192_RS01440 (WP_278157914.1, 171 aa), P8192_RS01600 (WP_278157956.1, 186 aa), P8192_RS05225 (WP_278159079.1, 213 aa), P8192_RS06005 (WP_278159327.1, 232 aa), P8192_RS09580 (WP_278156567.1, 473 aa), P8192_RS14150 (WP_278157640.1, 189 aa)
- RpoZ, DNA-directed RNA polymerase, subunit K/omega (COG1758): P8192_RS08255 (WP_278156105.1, 126 aa)
Not found in this genome: RpoE (COG3343), RpoEps (COG5503), RpoF (COG1460), RpoN (COG1508), FliA (COG1191), RPB5 (COG2012), RPB7 (COG1095), RPB9 (COG1594), RPB11 (COG1761), RPC10 (COG1996)
